MapMan bin: Amino acid metabolism > biosynthesis > glutamate family > glutamate-derived amino acids > proline > main pathway > pyrroline-5-carboxylate reductase
Species: Vanilla planifolia
Database: MapMan bin assignment (PLAZA 5.0)
Identifier: 4.1.1.1.4.1.2
Parent bin: Amino acid metabolism > biosynthesis > glutamate family > glutamate-derived amino acids > proline > main pathway

Genes assigned to this bin (1):
- HPP92_001015
